A KEGG organism pathway
Organism: Scylla paramamosain (green mud crab) (Eukaryotes > Animals > other Arthropods > Crustaceans)
Genes are placed on KEGG's reference pathway by orthology. The organism may not use every step.
Only part of this genome's gene assignments is listed here.

Reaction sequence 1:
Step 1: L-Serine + L-Homocysteine => L-Cystathionine. L-Serine + L-Homocysteine <=> L-Cystathionine + H2O (R01290, EC 4.2.1.22). Catalysed by cystathionine beta-synthase: 135105507.
Step 2: L-Cystathionine => L-Cysteine. L-Cystathionine + H2O <=> L-Cysteine + Ammonia + 2-Oxobutanoate (R01001, EC 4.4.1.1). Catalysed by cystathionine gamma-lyase: Cth (135089799).

Further reactions:
N,N-Dimethylglycine => Sarcosine. N,N-Dimethylglycine + Tetrahydrofolate + Electron-transferring flavoprotein <=> Sarcosine + 5,10-Methylenetetrahydrofolate + Reduced electron-transferring flavoprotein (R01565, EC 1.5.8.4). Catalysed by dimethylglycine dehydrogenase: 135116350.
Betaine aldehyde => Betaine. Betaine aldehyde + NAD+ + H2O <=> Betaine + NADH + 2 H+ (R02565, EC 1.2.1.8). Catalysed by aldehyde dehydrogenase family 7 member A1: Aldh7A1 (135102320).
Betaine aldehyde => Betaine. Betaine aldehyde + NADP+ + H2O <=> Betaine + NADPH + 2 H+ (R02566, EC 1.2.1.8). Catalysed by aldehyde dehydrogenase family 7 member A1: Aldh7A1.
Tetrahydrofolate <=> 5,10-Methylenetetrahydrofolate. [Protein]-S8-aminomethyldihydrolipoyllysine + Tetrahydrofolate <=> Dihydrolipoylprotein + 5,10-Methylenetetrahydrofolate + Ammonia (R04125, EC 2.1.2.10). Catalysed by glycine cleavage system T protein (aminomethyltransferase): 135108551.
5,10-Methylenetetrahydrofolate => 5-Methyltetrahydrofolate. 5-Methyltetrahydrofolate + NADP+ <=> 5,10-Methylenetetrahydrofolate + NADPH + H+ (R01224, EC 1.5.1.53). Catalysed by methylenetetrahydrofolate reductase (NADPH): 135111035.
Dihydrofolate <=> Tetrahydrofolate. Tetrahydrofolate + NAD+ <=> Dihydrofolate + NADH + H+ (R00936, EC 1.5.1.3). Catalysed by dihydrofolate reductase: Dhfr (135101888).
Dihydrofolate <=> Tetrahydrofolate. Tetrahydrofolate + NADP+ <=> Dihydrofolate + NADPH + H+ (R00939, EC 1.5.1.3). Catalysed by dihydrofolate reductase: Dhfr.
5,10-Methenyltetrahydrofolate => Folinic acid. Folinic acid <=> 5,10-Methenyltetrahydrofolate + H2O (R02300, EC 2.1.2.10). Catalysed by glycine cleavage system T protein (aminomethyltransferase): 135108551.
Folinic acid => 5,10-Methenyltetrahydrofolate. ATP + Folinic acid + H+ <=> ADP + Orthophosphate + 5,10-Methenyltetrahydrofolate (R02301, EC 6.3.3.2). Catalysed by 5-formyltetrahydrofolate cyclo-ligase: Mthfs (135092075).
5,10-Methenyltetrahydrofolate => Tetrahydrofolate. 5'-Phosphoribosylglycinamide + 5,10-Methenyltetrahydrofolate + H2O <=> 5'-Phosphoribosyl-N-formylglycinamide + Tetrahydrofolate (R04326, EC 2.1.2.2). Catalysed by phosphoribosylamine--glycine ligase / phosphoribosylglycinamide formyltransferase / phosphoribosylformylglycinamidine cyclo-ligase: Gart (135092078).
10-Formyltetrahydrofolate => Tetrahydrofolate. 10-Formyltetrahydrofolate + NADP+ + H2O <=> Tetrahydrofolate + CO2 + NADPH + H+ (R00941, EC 1.5.1.6). Catalysed by formyltetrahydrofolate dehydrogenase: 135103707.
10-Formyltetrahydrofolate <=> Tetrahydrofolate. 10-Formyltetrahydrofolate + 5'-Phosphoribosylglycinamide <=> Tetrahydrofolate + 5'-Phosphoribosyl-N-formylglycinamide (R04325, EC 2.1.2.2). Catalysed by phosphoribosylamine--glycine ligase / phosphoribosylglycinamide formyltransferase / phosphoribosylformylglycinamidine cyclo-ligase: Gart.
10-Formyltetrahydrofolate <=> Tetrahydrofolate. 10-Formyltetrahydrofolate + 1-(5'-Phosphoribosyl)-5-amino-4-imidazolecarboxamide <=> Tetrahydrofolate + 1-(5'-Phosphoribosyl)-5-formamido-4-imidazolecarboxamide (R04560, EC 2.1.2.3). Catalysed by phosphoribosylaminoimidazolecarboxamide formyltransferase / IMP cyclohydrolase: 135093762.
Glycine + S-Adenosyl-L-methionine => Sarcosine + S-Adenosyl-L-homocysteine. S-Adenosyl-L-methionine + Glycine <=> S-Adenosyl-L-homocysteine + Sarcosine (R00367, EC 2.1.1.20). Catalysed by glycine N-methyltransferase: 135111372.
Folate => Tetrahydrofolate. Tetrahydrofolate + 2 NAD+ <=> Folate + 2 NADH + 2 H+ (R00937, EC 1.5.1.3). Catalysed by dihydrofolate reductase: Dhfr.
Folate => Tetrahydrofolate. Tetrahydrofolate + 2 NADP+ <=> Folate + 2 NADPH + 2 H+ (R00940, EC 1.5.1.3). Catalysed by dihydrofolate reductase: Dhfr.
Folate <=> Dihydrofolate. Dihydrofolate + NAD+ <=> Folate + NADH + H+ (R02235, EC 1.5.1.3). Catalysed by dihydrofolate reductase: Dhfr.
Folate <=> Dihydrofolate. Dihydrofolate + NADP+ <=> Folate + NADPH + H+ (R02236, EC 1.5.1.3). Catalysed by dihydrofolate reductase: Dhfr.

Other genes on the map:
135107410: dihydrolipoyl dehydrogenase [K00382; EC 1.8.1.4]
ppl (135104078): glycine cleavage system H protein [K02437]

Name of this pathway: One carbon pool by folate - Scylla paramamosain (green mud crab)
KEGG pathway sprm00670
Class: Metabolism > Metabolism of cofactors and vitamins

Modules complete in this genome:
Cysteine biosynthesis, homocysteine + serine => cysteine (M00338)
Betaine metabolism, animals, betaine => glycine (M00974)
